Organism: Psychrobacillus lasiicapitis. Proteins placed by automatic annotation (unreviewed entries).

Sub-pathway: D-alanine from L-alanine
Step 1 of 1: alanine racemase (EC 5.1.1.1). Genes: alr (FG382_13720, A0A544T5D9)
  L-alanine = D-alanine [RHEA:20249]

Pathway: D-alanine biosynthesis (amino-acid biosynthesis) in Psychrobacillus lasiicapitis.
